AGORA2 Bacteroides graminisolvens DSM 19988: Glycine, serine, alanine, and threonine metabolism
Organism: Bacteroides graminisolvens DSM 19988
19 reactions and 20 genes.

1. aspartate kinase, irreversible
   L-aspartate + ATP => 4-Phospho-L-aspartate + ADP  (cytosol)
   Genes: (g.207058.CDS.1796 or g.207058.CDS.886) or g.207058.CDS.139

2. aspartate-semialdehyde dehydrogenase, EC 1.2.1.11
   L-Aspartate 4-semialdehyde + NADP+ + phosphate <=> 4-Phospho-L-aspartate + H+ + NADPH  (cytosol)
   Genes: g.207058.CDS.91 or g.207058.CDS.91

3. choline dehydrogenase, EC 1.1.1.-, 1.1.1.1
   Choline + NAD+ => betaine aldehyde + H+ + NADH  (cytosol)
   Genes: g.207058.CDS.1832

4. glycerate dehydrogenase, EC 1.1.1.29
   H+ + 3-hydroxypyruvate + NADH <=> D-glycerate + NAD+  (cytosol)
   Genes: g.207058.CDS.3129 or g.207058.CDS.3129 or g.207058.CDS.3129

5. Glycerate dehydrogenase (NADP), EC 1.1.1.79, 1.1.1.81
   H+ + 3-hydroxypyruvate + NADPH <=> D-glycerate + NADP+  (cytosol)
   Genes: g.207058.CDS.3129 or g.207058.CDS.3129

6. homoserine dehydrogenase (NADH), EC 1.1.1.3
   L-homoserine + NAD+ <=> L-Aspartate 4-semialdehyde + H+ + NADH  (cytosol)
   Genes: g.207058.CDS.886 or g.207058.CDS.886

7. homoserine dehydrogenase (NADPH), EC 1.1.1.3
   L-homoserine + NADP+ <=> L-Aspartate 4-semialdehyde + H+ + NADPH  (cytosol)
   Genes: g.207058.CDS.886 or g.207058.CDS.886

8. 3-Phospho-D-glycerateNAD+ 2-oxidoreductase, EC 1.1.1.95
   3-Phospho-D-glycerate + NAD+ <=> 3-phosphonatooxypyruvate(3-) + H+ + NADH  (cytosol)
   Genes: g.207058.CDS.1968 or g.207058.CDS.1651

9. Phosphoserine Transaminase, EC 2.6.1.52
   3-phosphonatooxypyruvate(3-) + L-glutamate => 2-Oxoglutarate + O-Phospho-L-serine  (cytosol)
   Genes: g.207058.CDS.1571

10. Phosphoserine Phosphatase (L-Serine), EC 3.1.3.3
   H2O + O-Phospho-L-serine => phosphate + L-serine  (cytosol)
   Genes: g.207058.CDS.1031

11. Glycine Hydroxymethyltransferase, Reversible, EC 2.1.2.1
   L-serine + 5,6,7,8-Tetrahydrofolate <=> Glycine + H2O + 5,10-Methylenetetrahydrofolate  (cytosol)
   Genes: g.207058.CDS.1715

12. glycine-cleavage complex, EC 1.4.4.2
   Glycine + H+ + Lipoylprotein => S-Aminomethyldihydrolipoylprotein + CO2  (cytosol)
   Genes: g.207058.CDS.1505

13. glycine cleavage complex, EC 2.1.2.10
   S-Aminomethyldihydrolipoylprotein + 5,6,7,8-Tetrahydrofolate => Dihydrolipolprotein + 5,10-Methylenetetrahydrofolate + Ammonium  (cytosol)
   Genes: (g.207058.CDS.2471 and g.207058.CDS.2110) or g.207058.CDS.540

14. glycine-cleavage complex, EC 1.8.1.4
   Dihydrolipolprotein + NAD+ => H+ + Lipoylprotein + NADH  (cytosol)
   Genes: g.207058.CDS.579 or (g.207058.CDS.1505 and g.207058.CDS.2110) or (g.207058.CDS.2110 and unknown genes

15. glycine C-acetyltransferase, EC 2.3.1.29
   Acetyl-CoA + Glycine <=> L-2-amino-3-oxobutanoic acid + CoA  (cytosol)
   Genes: g.207058.CDS.1115

16. Threonine Synthase, EC 4.2.3.1
   H2O + O-phosphonato-L-homoserine(2-) => phosphate + L-threonine  (cytosol)
   Genes: g.207058.CDS.35

17. Threonine aldolase
   L-threonine => Acetaldehyde + Glycine  (cytosol)
   Genes: g.207058.CDS.2399

18. L-threonine dehydrogenase, EC 1.1.1.103
   NAD+ + L-threonine => L-2-amino-3-oxobutanoic acid + H+ + NADH  (cytosol)
   Genes: g.207058.CDS.1363 or g.207058.CDS.1363

19. L-Threonine Deaminase, EC 4.3.1.19
   L-threonine => 2-Oxobutanoate + Ammonium  (cytosol)